# Fatty acid degradation - Tenacibaculum polynesiense
KEGG pathway tpoy00071
Organism: Tenacibaculum polynesiense (Prokaryotes > Bacteria > Bacteroidota > Tenacibaculum)
The steps and any description are KEGG's general ones. This genome's genes are matched to them by orthology.
Only part of this genome's gene assignments is listed here.
Class: Metabolism > Lipid metabolism

[beta-Oxidation (module M00087, partly present)]
1) Palmitoyl-CoA => trans-Hexadec-2-enoyl-CoA. Reaction R01279.
2) trans-Hexadec-2-enoyl-CoA <=> (S)-3-Hydroxyhexadecanoyl-CoA. (S)-3-Hydroxyhexadecanoyl-CoA <=> trans-Hexadec-2-enoyl-CoA + H2O (R04738, EC 4.2.1.17). Catalysed by enoyl-CoA hydratase: echA (T19A14A_2127).
3) (S)-3-Hydroxyhexadecanoyl-CoA <=> 3-Oxopalmitoyl-CoA. (S)-3-Hydroxyhexadecanoyl-CoA + NAD+ <=> 3-Oxopalmitoyl-CoA + NADH + H+ (R04737, EC 1.1.1.35). Catalysed by 3-hydroxyacyl-CoA dehydrogenase: fadN (T19A14A_2994).
4) 3-Oxopalmitoyl-CoA <=> Tetradecanoyl-CoA + Acetyl-CoA. Tetradecanoyl-CoA + Acetyl-CoA <=> CoA + 3-Oxopalmitoyl-CoA (R03991, EC 2.3.1.16). Catalysed by acetyl-CoA acyltransferase: fadA (T19A14A_2995).
5) Tetradecanoyl-CoA => trans-Tetradec-2-enoyl-CoA. Reaction R03990.
6) trans-Tetradec-2-enoyl-CoA <=> (S)-3-Hydroxytetradecanoyl-CoA. (S)-3-Hydroxytetradecanoyl-CoA <=> trans-Tetradec-2-enoyl-CoA + H2O (R04740, EC 4.2.1.17). Catalysed by enoyl-CoA hydratase: echA.
7) (S)-3-Hydroxytetradecanoyl-CoA <=> 3-Oxotetradecanoyl-CoA. (S)-3-Hydroxytetradecanoyl-CoA + NAD+ <=> 3-Oxotetradecanoyl-CoA + NADH (R04739, EC 1.1.1.35). Catalysed by 3-hydroxyacyl-CoA dehydrogenase: fadN.
8) 3-Oxotetradecanoyl-CoA <=> Lauroyl-CoA + Acetyl-CoA. Lauroyl-CoA + Acetyl-CoA <=> CoA + 3-Oxotetradecanoyl-CoA (R03858, EC 2.3.1.16). Catalysed by acetyl-CoA acyltransferase: fadA.
9) Lauroyl-CoA => 2-trans-Dodecenoyl-CoA. Reaction R03857.
10) 2-trans-Dodecenoyl-CoA <=> (S)-3-Hydroxydodecanoyl-CoA. (S)-3-Hydroxydodecanoyl-CoA <=> 2-trans-Dodecenoyl-CoA + H2O (R04170, EC 4.2.1.17). Catalysed by enoyl-CoA hydratase: echA.
11) (S)-3-Hydroxydodecanoyl-CoA <=> 3-Oxododecanoyl-CoA. (S)-3-Hydroxydodecanoyl-CoA + NAD+ <=> 3-Oxododecanoyl-CoA + NADH + H+ (R04741, EC 1.1.1.35). Catalysed by 3-hydroxyacyl-CoA dehydrogenase: fadN.
12) 3-Oxododecanoyl-CoA <=> Decanoyl-CoA + Acetyl-CoA. Decanoyl-CoA + Acetyl-CoA <=> CoA + 3-Oxododecanoyl-CoA (R04742, EC 2.3.1.16). Catalysed by acetyl-CoA acyltransferase: fadA.
13) Decanoyl-CoA => trans-Dec-2-enoyl-CoA. Reaction R04754.
14) trans-Dec-2-enoyl-CoA <=> (S)-Hydroxydecanoyl-CoA. (S)-Hydroxydecanoyl-CoA <=> trans-Dec-2-enoyl-CoA + H2O (R04744, EC 4.2.1.17). Catalysed by enoyl-CoA hydratase: echA.
15) (S)-Hydroxydecanoyl-CoA <=> 3-Oxodecanoyl-CoA. (S)-Hydroxydecanoyl-CoA + NAD+ <=> 3-Oxodecanoyl-CoA + NADH + H+ (R04743, EC 1.1.1.35). Catalysed by 3-hydroxyacyl-CoA dehydrogenase: fadN.
16) 3-Oxodecanoyl-CoA <=> Octanoyl-CoA + Acetyl-CoA. Octanoyl-CoA + Acetyl-CoA <=> CoA + 3-Oxodecanoyl-CoA (R03778, EC 2.3.1.16). Catalysed by acetyl-CoA acyltransferase: fadA.
17) Octanoyl-CoA => trans-Oct-2-enoyl-CoA. Reaction R03777.
18) trans-Oct-2-enoyl-CoA <=> (S)-3-Hydroxyoctanoyl-CoA. (S)-3-Hydroxyoctanoyl-CoA <=> trans-Oct-2-enoyl-CoA + H2O (R04746, EC 4.2.1.17). Catalysed by enoyl-CoA hydratase: echA.
19) (S)-3-Hydroxyoctanoyl-CoA <=> 3-Oxooctanoyl-CoA. (S)-3-Hydroxyoctanoyl-CoA + NAD+ <=> 3-Oxooctanoyl-CoA + NADH + H+ (R04745, EC 1.1.1.35). Catalysed by 3-hydroxyacyl-CoA dehydrogenase: fadN.
20) 3-Oxooctanoyl-CoA <=> Hexanoyl-CoA + Acetyl-CoA. Hexanoyl-CoA + Acetyl-CoA <=> CoA + 3-Oxooctanoyl-CoA (R04747, EC 2.3.1.16). Catalysed by acetyl-CoA acyltransferase: fadA.
21) Hexanoyl-CoA => trans-Hex-2-enoyl-CoA. Reaction R04751.
22) trans-Hex-2-enoyl-CoA <=> (S)-Hydroxyhexanoyl-CoA. (S)-Hydroxyhexanoyl-CoA <=> trans-Hex-2-enoyl-CoA + H2O (R04749, EC 4.2.1.17). Catalysed by enoyl-CoA hydratase: echA.
23) (S)-Hydroxyhexanoyl-CoA <=> 3-Oxohexanoyl-CoA. (S)-Hydroxyhexanoyl-CoA + NAD+ <=> 3-Oxohexanoyl-CoA + NADH + H+ (R04748, EC 1.1.1.35). Catalysed by 3-hydroxyacyl-CoA dehydrogenase: fadN.
24) 3-Oxohexanoyl-CoA <=> Butanoyl-CoA + Acetyl-CoA. Acetyl-CoA + Butanoyl-CoA <=> CoA + 3-Oxohexanoyl-CoA (R01177, EC 2.3.1.16, 2.3.1.9). Catalysed by acetyl-CoA C-acetyltransferase: phaA (T19A14A_2493); acetyl-CoA acyltransferase: fadA.
25) Butanoyl-CoA => Crotonoyl-CoA. Reaction R01175.
26) Crotonoyl-CoA <=> (S)-3-Hydroxybutanoyl-CoA. (S)-3-Hydroxybutanoyl-CoA <=> Crotonoyl-CoA + H2O (R03026, EC 4.2.1.17). Catalysed by enoyl-CoA hydratase: echA.
27) (S)-3-Hydroxybutanoyl-CoA <=> Acetoacetyl-CoA. (S)-3-Hydroxybutanoyl-CoA + NAD+ <=> Acetoacetyl-CoA + NADH + H+ (R01975, EC 1.1.1.35). Catalysed by 3-hydroxyacyl-CoA dehydrogenase: fadN.
28) Acetoacetyl-CoA <=> Acetyl-CoA. 2 Acetyl-CoA <=> CoA + Acetoacetyl-CoA (R00238, EC 2.3.1.16, 2.3.1.9). Catalysed by acetyl-CoA C-acetyltransferase: phaA; acetyl-CoA acyltransferase: fadA.

[Further reactions]
Hexadecanoic acid <=> Palmitoyl-CoA. ATP + Hexadecanoic acid + CoA <=> AMP + Palmitoyl-CoA + Diphosphate (R01280, EC 6.2.1.3). Catalysed by long-chain-fatty-acid---CoA ligase: T19A14A_1628.
Aldehyde <=> Fatty acid. Aldehyde + NAD+ + H2O <=> Fatty acid + NADH + H+ (R00631, EC 1.2.1.3). Catalysed by aldehyde dehydrogenase (NAD+): aldH (T19A14A_3319).

[Modules complete in this genome]
beta-Oxidation, acyl-CoA synthesis (M00086)
